Lipoprotein biosynthesis (N-acyl transfer) in Mycobacterium celatum

Class: Protein modification. Proteins placed by automatic annotation (unreviewed entries).

Member: apolipoprotein N-acyltransferase (EC 2.3.1.269). Genes: lnt (AWB95_03770, A0A1X1RVM0), lnt (AWB95_03500, A0A1X1RW59)
  N-terminal S-1,2-diacyl-sn-glyceryl-L-cysteinyl-[lipoprotein] + a glycerophospholipid = N-acyl-S-1,2-diacyl-sn-glyceryl-L-cysteinyl-[lipoprotein] + a 2-acyl-sn-glycero-3-phospholipid + H(+) [RHEA:48228]
